Vitamins and Cofactor Biosynthesis in Magnetospirillum marisnigri SP 1
Subsystem of EMBL GEMs Magnetospirillum marisnigri SP 1, a genome-scale metabolic model of Magnetospirillum marisnigri SP 1. It holds 6 reactions and 4 genes.
The model file names no subsystems; reactions are grouped by the subsystem or pathway that their identifiers have in BiGG, VMH, KEGG or MetaCyc, so a group may be only a fragment of its pathway.

reaction | equation | compartment | EC | gene rule | PMID
Acyl Carrier Protein Synthase | CoA + H2O → 2 H+ + Pantetheine 4'-phosphate + Adenosine 3',5'-bisphosphate | cytosol | 3.6.1.- | WP_068489449.1 | -
Oxygen Independent coproporphyrinogen-III oxidase | 2 S-Adenosyl-L-methionine + Coproporphyrinogen III + 2 NADPH + 2 Ferredoxin (oxidized form 4:2) → 2 CO2 + 2 5'-Deoxyadenosine + 2 H+ + 2 L-Methionine + 2 NADP+ + Protoporphyrinogen IX + 2 Ferredoxin (reduced form 4:2) | cytosol | - | WP_068493405.1 | -
Hydroxymethylpyrimidine kinase (CTP) | 4-Amino-5-hydroxymethyl-2-methylpyrimidine + CTP → 4-Amino-2-methyl-5-phosphomethylpyrimidine + CDP + H+ | cytosol | - | WP_068495245.1 | -
Hydroxymethylpyrimidine kinase (UTP) | 4-Amino-5-hydroxymethyl-2-methylpyrimidine + UTP → 4-Amino-2-methyl-5-phosphomethylpyrimidine + H+ + UDP | cytosol | - | WP_068495245.1 | -
Hydroxymethylpyrimidine kinase (GTP) | 4-Amino-5-hydroxymethyl-2-methylpyrimidine + GTP → 4-Amino-2-methyl-5-phosphomethylpyrimidine + GDP + H+ | cytosol | - | WP_068495245.1 | -
Phosphopantothenate-cysteine ligase | D-4'-Phosphopantothenate + CTP + L-Cysteine → N-((R)-4-Phosphopantothenoyl)-L-cysteine + CDP + H+ + Phosphate | cytosol | 6.3.2.5 | WP_082915129.1 | -